Organism: Digitaria exilis
Source: MapMan bin assignment (PLAZA 5.0)

Genes assigned to this bin (4):
Dexi1A01G0018810, Dexi1B01G0017450, Dexi5A01G0016500, Dexi5B01G0016810

MapMan bin: Coenzyme metabolism > tetrapyrrol biosynthesis > 5-aminolevulinic acid formation > glutamyl-tRNA reductase regulation > regulatory factor (FLU)
Identifier: 7.12.1.3.1
Parent bin: Coenzyme metabolism > tetrapyrrol biosynthesis > 5-aminolevulinic acid formation > glutamyl-tRNA reductase regulation
